Protein biosynthesis > ribosome biogenesis > large ribosomal subunit (LSU) > LSU processome > 60S ribosomal subunit cytoplasmic maturation > ribosome assembly GTPase (LSG1)
Oropetium thomaeum, MapMan bin assignment (PLAZA 5.0)

Identifier: 17.1.2.2.3.1
Parent bin: Protein biosynthesis > ribosome biogenesis > large ribosomal subunit (LSU) > LSU processome > 60S ribosomal subunit cytoplasmic maturation

Genes assigned to this bin (1):
- Ot_Chr10_g18270
